Pathway: Human cytomegalovirus infection - Bos taurus (cow)
KEGG pathway bta05163
Organism: Bos taurus (cow) (Eukaryotes > Animals > Mammals > Artiodactyla)
Derived from the reference map by orthology, which does not show that the pathway is active here.
Class: Human Diseases > Infectious disease: viral

Human cytomegalovirus (HCMV) is an enveloped, double-stranded DNA virus that is a member of beta-herpesvirus family. HCMV is best known for causing significant morbidity and mortality in immunocompromised populations. As with other herpesviruses, HCMV gB and gH/gL envelope glycoproteins are essential for virus entry. HCMV gB could activate the PDGFRA, and induce activation of the oncogenic PI3-K/AKT pathway. Though it is unlikely that HCMV by itself can act as an oncogenic factor, HCMV may have an oncomodulatory role, to catalyze an oncogenic process that has already been initiated. US28, one of the four HCMV-encoded vGPCRs (US27, US28, UL33 and UL78), also has a specific role in the oncomodulatory properties. In addition, HCMV has developed numerous mechanisms for manipulating the host immune system. The virally encoded US2, US3, US6 and US11 gene products all interfere with major histocompatibility complex (MHC) class I antigen presentation. HCMV encodes several immediate early (IE) antiapoptotic proteins (IE1, IE2, vMIA and vICA). These proteins might avoid immune clearance of infected tumor cells by cytotoxic lymphocytes and NK cells.

Interactions and regulation (reference wiring, genes placed by orthology):
* Key: -> activation, -| inhibition, => induced expression, =| repressed expression, --- binding, -+- dissociation, ..> indirect effect, -/- lost interaction, ... state change.
* PDGFRA -> PIK3CA group (PIK3CA, PIK3CD, PIK3CB, PIK3CG, PIK3R1, PIK3R2, PIK3R3, PIK3R5); GRB2
* GRB2 -> SOS2/SOS1
* SOS2/SOS1 -> HRAS group (HRAS, KRAS, NRAS, 100847184 [HRAS])
* HRAS group -> RAF1
* RAF1 -> MAP2K1/MAP2K2/101905399 [MAP2K1] (phosphorylation)
* MAP2K1/MAP2K2/101905399 [MAP2K1] -> MAPK1/MAPK3 (phosphorylation)
* MAPK1/MAPK3 -> ELK1; SP1
* PIK3CA group -> Phosphatidylinositol-3,4,5-trisphosphate
* Phosphatidylinositol-3,4,5-trisphosphate -> AKT3/AKT1/AKT2
* AKT3/AKT1/AKT2 -> IKBKG/CHUK/IKBKB (phosphorylation)
* AKT3/AKT1/AKT2 -| the complex of TSC2 + TSC1
* the complex of TSC2 + TSC1 -| RHEB
* RHEB -> MTOR
* MTOR -| EIF4EBP1 (phosphorylation)
* MTOR -> RPS6KB1/RPS6KB2 (phosphorylation)
* IKBKG/CHUK/IKBKB -> NFKB1/RELA (indirect effect)
* EGFR -> GRB2
* EGFR -> PIK3CA group (indirect effect)
* TNF -> TNFRSF1A
* TNFRSF1A -> the complex of RIPK1 + TRADD + TRAF5 + TRAF2
* the complex of RIPK1 + TRADD + TRAF5 + TRAF2 -> CHUK/IKBKB/IKBKG
* CHUK/IKBKB/IKBKG phosphorylates NFKBIA
* NFKBIA -+- NFKB1/RELA
* NFKB1/RELA => CCL2; CCL5; CXCL8; IL6
* the complex of ITGAV + ITGB3 -> SRC
* SRC -> RAC1/RAC2/RAC3
* RAC1/RAC2/RAC3 -| RHOA
* CGAS -> Cyclic GMP-AMP
* Cyclic GMP-AMP -> STING1
* STING1 -> TBK1
* TBK1 -> IRF3 (phosphorylation)
* IRF3 => IFNAD group (IFNAD, IFNAG, IFNAH, INFAF, IFNAC, IFNA16, IFNAA, 100335490 [IFNA], 132345931 [IFNA], 517108 [IFNA], 523244 [IFNA], 617556 [IFNA], 618947 [IFNA], 783912 [IFNA], 787343 [IFNA]); IFNB1 group (IFNB1, IFNB3, 100848709 [IFNB], 112441471 [IFNB], 112441480 [IFNB], 112447877 [IFNB], 112447878 [IFNB], 112447879 [IFNB], 112447880 [IFNB], 517016 [IFNB], 525550 [IFNB], 616977 [IFNB], 784525 [IFNB])
* IL1B -> IL1R1
* IL1R1 -> CHUK/IKBKB/IKBKG (indirect effect)
* GNB1 group (GNB1, GNB2, GNB3, GNB4, GNB5, GNG2, GNG3, GNG4, GNG5, GNG7, GNG8, GNG10, GNG11, GNG12, GNG14, GNG13, GNGT1, GNGT2, 104968964 [GNG5]) -> PIK3CA group
* AKT3/AKT1/AKT2 -> CHUK/IKBKB/IKBKG (phosphorylation)
* GNAQ/GNA11 -> PLCB4 group (PLCB4, PLCB1, PLCB2, PLCB3)
* PLCB4 group -> D-myo-Inositol 1,4,5-trisphosphate; Diacylglycerol
* D-myo-Inositol 1,4,5-trisphosphate -> ITPR1/ITPR2/ITPR3
* Calcium cation -> CALM2 group (CALM2, CALM, CALM3, CALML5, CALML4, CALM1, CALML6, 104973792 [CALM])
* CALM2 group --- PPP3CA group (PPP3CA, PPP3CC, PPP3CB, PPP3R1, PPP3R2)
* PPP3CA group -> NFATC1 group (NFATC1, NFATC2, NFATC3, NFATC4) (dephosphorylation)
* NFATC1 group => CXCL8; PTGS2
* PTGS2 -> Prostaglandin E2 (indirect effect)
* Prostaglandin E2 -> PTGER1 group (PTGER1, PTGER2, PTGER3, PTGER4)
* PTGER1 group -> GNAS; GNAI1 group (GNAI1, GNAI2, GNAI3, GNAO1); GNB1 group
* PIK3CA group -> AKT3/AKT1/AKT2 (indirect effect)
* AKT3/AKT1/AKT2 -| GSK3B
* GSK3B -| CTNNB1
* CTNNB1 => CCND1; MYC
* GNAI1 group -| ADCY1 group (ADCY1, ADCY2, ADCY3, ADCY4, ADCY5, ADCY6, ADCY7, ADCY8, ADCY9)
* ADCY1 group -> PRKACA/PRKACB/PRKX (indirect effect)
* PRKACA/PRKACB/PRKX -> CTNNB1 (indirect effect)
* GNAS -> ADCY1 group
* GNA12/GNA13 -> ARHGEF1 group (ARHGEF1, ARHGEF11, ARHGEF12, AKAP13)
* ARHGEF1 group -> RHOA
* RHOA -> ROCK1/ROCK2
* ROCK1/ROCK2 -> CTNNB1
* IL6 -> IL6R
* IL6R -> JAK1
* JAK1 -> STAT3
* STAT3 => CCND1; PTGS2; VEGFA
* GNB1 group -> PLCB4 group
* GNB1 group -> RHOA (indirect effect)
* RHOA -> MAP2K6 (indirect effect)
* MAP2K6 -> MAPK12 group (MAPK12, MAPK14, MAPK13, MAPK11)
* MAPK12 group -> CREB1 group (CREB1, ATF2, ATF4, CREB3, CREB3L3, CREB3L1, CREB3L4, CREB3L2, CREB5, ATF6B) (indirect effect)
* CXCL12 -> CXCR4
* CXCR4 -> GNB1 group
* PRKACA/PRKACB/PRKX -> CREB1 group
* Calcium cation -> PRKCA/PRKCB/PRKCG
* PRKCA/PRKCB/PRKCG -> PTK2B (indirect effect)
* PTK2B -> the complex of PTK2 + CRK/CRKL + BCAR1 + PXN
* IL10RA/IL10RB -> JAK1
* the complex of TAP1/TAP2/618733 [ABCB3] + TAPBP --- the complex of PDIA3 + CALR
* the complex of PDIA3 + CALR --- JSP.1 group (JSP.1, class I histocompatibility antigen, BOLA, BoLA, MGC126945, BOLA-A, 507917 [MHC1], BOLA-NC1, 512672 [MHC1], 616942 [MHC1])
* JSP.1 group --- B2M/783680 [B2M]
* CDKN2A -| MDM2
* MDM2 -| TP53
* TP53 => CDKN1A
* CDKN1A -| the complex of CDK4/CDK6 + CCND1
* the complex of CDK4/CDK6 + CCND1 phosphorylates RB1
* RB1 -+- E2F1/E2F2/E2F3
* CCL5 -> CCR1 group (CCR1, CCR3, CCR5, 529196 [CCR1])
* CDKN2A -| the complex of CDK4/CDK6 + CCND1
* TNFRSF1A --- TRADD
* TRADD -> FADD
* FADD -> CASP8
* CASP8 -> BID; CASP3
* BID -> BAX; BAK1
* BAK1 -> CYCS group (CYCS, CYCT, 100847304 [CYC], 100847700 [CYC], 112447733 [CYC])
* CYCS group -> CASP9
* CASP9 -> CASP3
* BAX -> CYCS group
* FASLG -> FAS
* FAS -> FADD

Genes:
* PIK3CA (282306): phosphatidylinositol 4,5-bisphosphate 3-kinase catalytic subunit alpha isoform [K00922; EC 2.7.1.153]
* PIK3CD (504531): phosphatidylinositol 4,5-bisphosphate 3-kinase catalytic subunit delta isoform [K00922; EC 2.7.1.153]
* PIK3CB (517948): phosphatidylinositol 4,5-bisphosphate 3-kinase catalytic subunit beta isoform [K00922; EC 2.7.1.153]
* PIK3CG (530001): phosphatidylinositol 4,5-bisphosphate 3-kinase catalytic subunit gamma isoform [K00922; EC 2.7.1.153]
* CDK4 (510618): cyclin-dependent kinase 4 [K02089; EC 2.7.11.22]
* CDK6 (511754): cyclin-dependent kinase 6 [K02091; EC 2.7.11.22]
* CTNNB1 (539003): catenin beta-1 [K02105]
* BAX (280730): apoptosis regulator BAX [K02159]
* CALM2 (100297344): calmodulin-2 [K02183]
* 104973792: uncharacterized protein LOC104973792 [K02183]
* CALM (326597): calmodulin [K02183]
* CALM3 (520277): calmodulin-3 [K02183]
* CALML5 (520404): calmodulin-like protein 5 [K02183]
* CALML4 (539277): calmodulin-like protein 4 [K02183]
* CALM1 (617095): calmodulin-1 [K02183]
* CALML6 (617412): LOW QUALITY PROTEIN: calmodulin-like protein 6 [K02183]
* CASP3 (408016): caspase-3 [K02187; EC 3.4.22.56]
* FADD (493720): FAS-associated death domain protein [K02373]
* NFKB1 (616115): nuclear factor NF-kappa-B p105 subunit [K02580]
* PIK3R1 (282307): phosphatidylinositol 3-kinase regulatory subunit alpha [K02649]
* PIK3R2 (282308): phosphatidylinositol 3-kinase regulatory subunit beta [K02649]
* PIK3R3 (286865): phosphatidylinositol 3-kinase regulatory subunit gamma [K02649]
* PIK3R5 (614838): phosphoinositide 3-kinase regulatory subunit 5 isoform X3 [K02649]
* PRKCA (282001): protein kinase C alpha type [K02677; EC 2.7.11.13]
* HRAS (100298939): GTPase HRas isoform 1 [K02833]
* 100847184: GTPase HRas-like [K02833]
* RIPK1 (504727): receptor-interacting serine/threonine-protein kinase 1 [K02861; EC 2.7.11.1]
* GSK3B (790875): glycogen synthase kinase-3 beta [K03083; EC 2.7.11.26]
* SOS2 (100138040): son of sevenless homolog 2 [K03099]
* SOS1 (537682): son of sevenless homolog 1 isoform X1 [K03099]
* TNF (280943): tumor necrosis factor [K03156]
* TNFRSF1A (282527): tumor necrosis factor receptor superfamily member 1A precursor [K03158]
* TRADD (504707): tumor necrosis factor receptor type 1-associated DEATH domain protein [K03171]
* TRAF2 (512355): TNF receptor-associated factor 2 [K03173; EC 2.3.2.27]
* CCR1 (407771): C-C chemokine receptor type 1 [K04176]
* 529196: C-C chemokine receptor type 1-like [K04176]
* CCR3 (408018): C-C chemokine receptor type 3 [K04178]
* CCR5 (497017): C-C chemokine receptor type 5 [K04180]
* CXCR4 (281736): C-X-C chemokine receptor type 4 [K04189]
* PTGER1 (507437): prostaglandin E2 receptor EP1 subtype [K04258]
* PTGER2 (282329): prostaglandin E2 receptor EP2 subtype [K04259]
* PTGER3 (282330): prostaglandin E2 receptor EP3 subtype [K04260]
* PTGER4 (282331): prostaglandin E2 receptor EP4 subtype [K04261]
* PRKACA (282322): cAMP-dependent protein kinase catalytic subunit alpha [K04345; EC 2.7.11.11]
* PRKACB (282323): cAMP-dependent protein kinase catalytic subunit beta [K04345; EC 2.7.11.11]
* PRKX (505773): protein kinase, X-linked [K04345; EC 2.7.11.11]
* GNA12 (515159): guanine nucleotide-binding protein subunit alpha-12 [K04346]
* GNG12 (286850): guanine nucleotide-binding protein G(I)/G(S)/G(O) subunit gamma-12 [K04347]
* GNG14 (529425): putative guanine nucleotide-binding protein G(I)/G(S)/G(O) subunit gamma-14 [K04347]
* PPP3CA (286852): protein phosphatase 3 catalytic subunit alpha [K04348; EC 3.1.3.16]
* PPP3CC (533527): serine/threonine-protein phosphatase 2B catalytic subunit gamma isoform [K04348; EC 3.1.3.16]
* PPP3CB (790867): serine/threonine-protein phosphatase 2B catalytic subunit beta isoform [K04348; EC 3.1.3.16]
* EGFR (407217): epidermal growth factor receptor [K04361; EC 2.7.10.1]
* PDGFRA (282301): platelet-derived growth factor receptor alpha precursor [K04363; EC 2.7.10.1]
* GRB2 (535298): growth factor receptor-bound protein 2 [K04364]
* RAF1 (521196): RAF proto-oncogene serine/threonine-protein kinase [K04366; EC 2.7.11.1]
* 101905399: LOW QUALITY PROTEIN: dual specificity mitogen-activated protein kinase kinase 1-like [K04368; EC 2.7.12.2]
* MAP2K1 (533199): dual specificity mitogen-activated protein kinase kinase 1 [K04368; EC 2.7.12.2]
* MAP2K2 (510434): dual specificity mitogen-activated protein kinase kinase 2 [K04369; EC 2.7.12.2]
* MAPK1 (327672): mitogen-activated protein kinase 1 [K04371; EC 2.7.11.24]
* MAPK3 (531391): mitogen-activated protein kinase 3 [K04371; EC 2.7.11.24]
* ATF4 (509107): cyclic AMP-dependent transcription factor ATF-4 [K04374]
* ELK1 (786886): ETS domain-containing protein Elk-1 [K04375]
* MYC (511077): myc proto-oncogene protein [K04377]
* IL1R1 (515640): interleukin-1 receptor type 1 precursor [K04386]
* FASLG (407111): tumor necrosis factor ligand superfamily member 6 [K04389]
* FAS (282488): tumor necrosis factor receptor superfamily member 6 precursor [K04390]
* RAC1 (281440): ras-related C3 botulinum toxin substrate 1 [K04392]
* CASP8 (507481): caspase-8 [K04398; EC 3.4.22.61]
* CASP9 (100140945): caspase-9 [K04399; EC 3.4.22.62]
* MAP2K6 (286883): dual specificity mitogen-activated protein kinase kinase 6 [K04433; EC 2.7.12.2]
* CRK (512841): adapter molecule crk [K04438]
* CRKL (518180): crk-like protein [K04438]
* MAPK12 (512943): mitogen-activated protein kinase 12 [K04441; EC 2.7.11.24]
* MAPK14 (534492): mitogen-activated protein kinase 14 [K04441; EC 2.7.11.24]
* MAPK13 (535327): mitogen-activated protein kinase 13 [K04441; EC 2.7.11.24]
* MAPK11 (618906): mitogen-activated protein kinase 11 [K04441; EC 2.7.11.24]
* NFATC1 (511224): nuclear factor of activated T-cells, cytoplasmic 1 [K04446]
* ATF2 (509827): cyclic AMP-dependent transcription factor ATF-2 [K04450]
* TP53 (281542): cellular tumor antigen p53 [K04451]
* AKT3 (100137872): RAC-gamma serine/threonine-protein kinase [K04456; EC 2.7.11.1]
* AKT1 (280991): RAC-alpha serine/threonine-protein kinase [K04456; EC 2.7.11.1]
* AKT2 (534923): RAC-beta serine/threonine-protein kinase [K04456; EC 2.7.11.1]
* CHUK (281073): inhibitor of nuclear factor kappa-B kinase subunit alpha [K04467; EC 2.7.11.10]
* CCND1 (524530): G1/S-specific cyclin-D1 [K04503]
* RHOA (338049): transforming protein RhoA [K04513]
* ROCK1 (785911): rho-associated protein kinase 1 isoform X1 [K04514; EC 2.7.11.39]
* IL1B (281251): interleukin-1 beta precursor [K04519]
* GNAO1 (281792): guanine nucleotide-binding protein G(o) subunit alpha [K04534]
* GNB1 (281201): guanine nucleotide-binding protein G(I)/G(S)/G(T) subunit beta-1 [K04536]
* GNB2 (281202): guanine nucleotide-binding protein G(I)/G(S)/G(T) subunit beta-2 [K04537]
* GNB4 (525962): guanine nucleotide-binding protein subunit beta-4 [K04538]
* GNB5 (535365): guanine nucleotide-binding protein subunit beta-5 [K04539]
* GNG3 (281204): guanine nucleotide-binding protein G(I)/G(S)/G(O) subunit gamma-3 [K04540]
* GNG4 (100125276): guanine nucleotide-binding protein G(I)/G(S)/G(O) subunit gamma-4 [K04541]
* 104968964: guanine nucleotide-binding protein G(I)\/G(S)\/G(O) subunit gamma-5 [K04542]
* GNG5 (287018): guanine nucleotide-binding protein G(I)/G(S)/G(O) subunit gamma-5 [K04542]
* GNG7 (618399): guanine nucleotide-binding protein G(I)/G(S)/G(O) subunit gamma-7 [K04543]
* GNG8 (618470): guanine nucleotide-binding protein G(I)/G(S)/G(O) subunit gamma-8 [K04544]
* GNG10 (613930): guanine nucleotide-binding protein G(I)/G(S)/G(O) subunit gamma-10 [K04545]
* GNG11 (511812): guanine nucleotide-binding protein G(I)/G(S)/G(O) subunit gamma-11 [K04546]
* GNG13 (517006): guanine nucleotide-binding protein G(I)/G(S)/G(O) subunit gamma-13 [K04547]
* GNGT1 (281796): guanine nucleotide-binding protein G(T) subunit gamma-T1 [K04548]
* GNGT2 (281797): guanine nucleotide-binding protein G(I)/G(S)/G(O) subunit gamma-T2 [K04549]
* GNAI1 (281790): guanine nucleotide-binding protein G(i) subunit alpha-1 [K04630]
* GNAI2 (281791): guanine nucleotide-binding protein G(i) subunit alpha-2 [K04630]
* GNAI3 (539521): guanine nucleotide-binding protein G(i) subunit alpha-3 [K04630]
* GNAS (281793): SCG6 (secretogranin VI) isoform SCG6 precursor [K04632]
* GNAQ (536654): guanine nucleotide-binding protein G(q) subunit alpha [K04634]
* GNA11 (281788): guanine nucleotide-binding protein subunit alpha-11 [K04635]
* GNA13 (505611): guanine nucleotide-binding protein subunit alpha-13 [K04639]
* SP1 (540741): transcription factor Sp1 [K04684]
* RPS6KB1 (404181): ribosomal protein S6 kinase beta-1 [K04688; EC 2.7.11.1]
* RPS6KB2 (506083): ribosomal protein S6 kinase beta-2 [K04688; EC 2.7.11.1]
* STAT3 (508541): signal transducer and activator of transcription 3 [K04692]
* BID (510373): BH3-interacting domain death agonist [K04726]
* NFKBIA (282291): NF-kappa-B inhibitor alpha [K04734]
* RELA (508233): transcription factor p65 [K04735]
* ITPR1 (317697): inositol 1,4,5-trisphosphate receptor type 1 [K04958]
* ITPR2 (281878): inositol 1,4,5-trisphosphate receptor type 2 [K04959]
* ITPR3 (281879): inositol 1,4,5-trisphosphate receptor type 3 [K04960]
* CXCR2 (782719): C-X-C chemokine receptor type 2 [K05050]
* IL6R (507359): interleukin-6 receptor subunit alpha precursor [K05055]
* IL10RA (513478): interleukin-10 receptor subunit alpha precursor [K05134]
* IL10RB (767864): interleukin-10 receptor subunit beta precursor [K05135]
* IL6 (280826): interleukin-6 precursor [K05405]
* 100297044: C-C motif chemokine 3 [K05408]
* CCL3 (282170): C-C motif chemokine 3 precursor [K05408]
* 525415: C-C motif chemokine 3 [K05408]
* 616364: C-C motif chemokine 3 [K05408]
* TBK1 (533141): serine/threonine-protein kinase TBK1 [K05410; EC 2.7.11.10]
* IRF3 (516979): interferon regulatory factor 3 [K05411]
* IFNAD (100329204): interferon alpha-D [K05414]
* IFNAG (100329206): interferon alpha-G precursor [K05414]
* IFNAH (100329207): interferon alpha-H precursor [K05414]
* INFAF (100329210): interferon alpha-F precursor [K05414]
* 100335490: interferon alpha [K05414]
* 132345931: interferon alpha [K05414]
* IFNAC (281236): interferon alpha-C precursor [K05414]
* IFNA16 (510726): interferon alpha-H [K05414]
* IFNAA (515951): interferon alpha-A precursor [K05414]
* 517108: interferon alpha [K05414]
* 523244: interferon alpha [K05414]
* 617556: interferon alpha [K05414]
* 618947: interferon alpha [K05414]
* 783912: interferon alpha [K05414]
* 787343: interferon alpha [K05414]
* 100848709: interferon beta [K05415]
* 112441471: interferon beta [K05415]
* 112441480: interferon beta [K05415]
* 112447877: interferon beta [K05415]
* 112447878: interferon beta [K05415]
* 112447879: interferon beta [K05415]
* 112447880: interferon beta [K05415]
* IFNB1 (281845): interferon beta precursor [K05415]
* 517016: interferon beta [K05415]
* 525550: interferon beta [K05415]
* 616977: interferon beta [K05415]
* IFNB3 (618946): interferon beta-3 precursor [K05415]
* 784525: interferon beta [K05415]
* VEGFA (281572): vascular endothelial growth factor A isoform 3 precursor [K05448]
* CX3CL1 (517354): fractalkine isoform X1 [K05508]
* TAP1 (524959): antigen peptide transporter 1 [K05653; EC 7.4.2.14]
* TAP2 (281586): antigen peptide transporter 2 [K05654; EC 7.4.2.14]
* 618733: transporter 2, ATP-binding cassette, sub-family B [K05654; EC 7.4.2.14]
* SRC (535742): proto-oncogene tyrosine-protein kinase Src [K05704; EC 2.7.10.2]
* PTK2 (506270): PTK2 protein tyrosine kinase 2 [K05725; EC 2.7.10.2]
* BCAR1 (527550): breast cancer anti-estrogen resistance protein 1 [K05726]
* PXN (517456): paxillin isoform X3 [K05760]
* PLCB4 (281985): 1-phosphatidylinositol 4,5-bisphosphate phosphodiesterase beta-4 [K05858; EC 3.1.4.11]
* PLCB1 (287026): 1-phosphatidylinositol 4,5-bisphosphate phosphodiesterase beta-1 [K05858; EC 3.1.4.11]
* PLCB2 (508888): 1-phosphatidylinositol 4,5-bisphosphate phosphodiesterase beta-2 [K05858; EC 3.1.4.11]
* PLCB3 (515669): 1-phosphatidylinositol 4,5-bisphosphate phosphodiesterase beta-3 [K05858; EC 3.1.4.11]
* CREB1 (281713): cyclic AMP-responsive element-binding protein 1 [K05870]
* PTK2B (541008): protein-tyrosine kinase 2-beta [K05871; EC 2.7.10.2]
* PPP3R1 (282321): calcineurin subunit B type 1 [K06268]
* PPP3R2 (617585): calcineurin subunit B type 2 [K06268]
* ITGAV (281875): integrin alpha-V precursor [K06487]
* ITGB3 (282642): integrin beta-3 precursor [K06493]
* RB1 (534712): retinoblastoma-associated protein [K06618]
* E2F3 (541184): transcription factor E2F3 [K06620]
* CDKN2A (616369): cyclin-dependent kinase inhibitor 2A isoform X2 [K06621]
* CDKN1A (513497): cyclin-dependent kinase inhibitor 1 [K06625]
* MDM2 (540378): E3 ubiquitin-protein ligase Mdm2 [K06643; EC 2.3.2.27]
* JSP.1 (407173): MHC Class I JSP.1 precursor [K06751]
* 507917: BOLA class I histocompatibility antigen, alpha chain BL3-6 isoform X1 [K06751]
* class I histocompatibility antigen (509006): K06751 major histocompatibility complex, class I [K06751]
* BOLA-NC1 (510417): non-classical MHC class I antigen precursor [K06751]
* 512672: major histocompatibility complex, class I precursor [K06751]
* BOLA (515712): MHC class I heavy chain isoform 1 precursor [K06751]
* BoLA (533050): major histocompatibility complex, class I, A precursor [K06751]
* 616942: major histocompatibility complex, class I, A-like precursor [K06751]
* MGC126945 (767904): LOW QUALITY PROTEIN: uncharacterized protein LOC767904 [K06751]
* BOLA-A (782684): major histocompatibility complex, class I, A [K06751]
* MTOR (100139219): serine/threonine-protein kinase mTOR [K07203; EC 2.7.11.1]
* EIF4EBP1 (509613): eukaryotic translation initiation factor 4E-binding protein 1 [K07205]
* TSC1 (533440): hamartin isoform X1 [K07206]
* TSC2 (504985): tuberin isoform X9 [K07207]
* RHEB (528204): GTP-binding protein Rheb [K07208]
* IKBKB (281854): inhibitor of nuclear factor kappa-B kinase subunit beta [K07209; EC 2.7.11.10]
* IKBKG (281855): NF-kappa-B essential modulator [K07210]
* ARHGEF12 (503575): rho guanine nucleotide exchange factor 12 [K07532]
* GNB3 (513340): guanine nucleotide-binding protein G(I)/G(S)/G(T) subunit beta-3 [K07825]
* GNG2 (281203): guanine nucleotide-binding protein G(I)/G(S)/G(O) subunit gamma-2 [K07826]
* KRAS (541140): GTPase KRas [K07827]
* NRAS (506322): GTPase NRas [K07828]
* RAC2 (327671): ras-related C3 botulinum toxin substrate 2 [K07860]
* RAC3 (619066): ras-related C3 botulinum toxin substrate 3 [K07861]
* ADCY1 (281601): adenylate cyclase type 1 [K08041; EC 4.6.1.1]
* ADCY2 (510708): adenylate cyclase type 2 [K08042; EC 4.6.1.1]
* ADCY3 (535603): adenylate cyclase type 3 [K08043; EC 4.6.1.1]
* ADCY4 (788151): adenylate cyclase type 4 [K08044; EC 4.6.1.1]
* ADCY5 (505740): adenylate cyclase type 5 [K08045; EC 4.6.1.1]
* ADCY6 (509936): adenylate cyclase type 6 [K08046; EC 4.6.1.1]
* ADCY7 (281603): adenylate cyclase type 7 [K08047; EC 4.6.1.1]
* ADCY8 (535017): adenylate cyclase type 8 [K08048; EC 4.6.1.1]
* ADCY9 (525482): adenylate cyclase type 9 [K08049; EC 4.6.1.1]
* B2M (280729): beta-2-microglobulin precursor [K08055]
* 783680: beta-2-microglobulin [K08055]
* PDIA3 (281803): protein disulfide-isomerase A3 precursor [K08056; EC 5.3.4.1]
* CALR (281036): calreticulin precursor [K08057]
* TAPBP (504335): tapasin precursor [K08058]
* 100847304: cytochrome c [K08738]
* 100847700: cytochrome c [K08738]
* 112447733: cytochrome c [K08738]
* CYCS (510767): cytochrome c [K08738]
* CYCT (781996): cytochrome c 2 [K08738]
* CREB5 (534129): cyclic AMP-responsive element-binding protein 5 [K09047]
* CREB3 (281715): cyclic AMP-responsive element-binding protein 3 [K09048]
* CREB3L3 (513010): cyclic AMP-responsive element-binding protein 3-like protein 3 [K09048]
* CREB3L1 (513105): cyclic AMP-responsive element-binding protein 3-like protein 1 [K09048]
* CREB3L4 (529566): cyclic AMP-responsive element-binding protein 3-like protein 4 isoform X5 [K09048]
* CREB3L2 (785086): cyclic AMP-responsive element-binding protein 3-like protein 2 [K09048]
* ATF6B (513928): cyclic AMP-dependent transcription factor ATF-6 beta [K09049]
* E2F2 (617024): transcription factor E2F2 isoform X2 [K09389]
* TRAF5 (507234): TNF receptor-associated factor 5 [K09849]
* CXCL8 (280828): interleukin-8 precursor [K10030]
* CXCL12 (613811): stromal cell-derived factor 1 precursor [K10031]
* JAK1 (537201): tyrosine-protein kinase JAK1 [K11217; EC 2.7.10.2]
* PTGS2 (282023): prostaglandin G/H synthase 2 precursor [K11987; EC 1.14.99.1]
* ARHGEF1 (513377): rho guanine nucleotide exchange factor 1 isoform X1 [K12330]
* ARHGEF11 (511220): rho guanine nucleotide exchange factor 11 isoform X5 [K12331]
* CCL5 (327712): C-C motif chemokine 5 precursor [K12499]
* STING1 (533661): stimulator of interferon genes protein [K12654]
* CCL4 (414347): C-C motif chemokine 4 precursor [K12964]
* BAK1 (514090): bcl-2 homologous antagonist/killer [K14021]
* CCL2 (281043): C-C motif chemokine 2 precursor [K14624]
* AKAP13 (504288): A-kinase anchor protein 13 isoform X10 [K16529]
* NFATC2 (530401): nuclear factor of activated T-cells, cytoplasmic 2 isoform X1 [K17332]
* NFATC3 (541127): nuclear factor of activated T-cells, cytoplasmic 3 [K17333]
* NFATC4 (788119): nuclear factor of activated T-cells, cytoplasmic 4 [K17334]
* ROCK2 (282041): rho-associated protein kinase 2 [K17388; EC 2.7.11.39]
* E2F1 (535369): transcription factor E2F1 [K17454]
* CGAS (782472): cyclic GMP-AMP synthase [K17834; EC 2.7.7.86]
* PRKCB (282325): protein kinase C beta type [K19662; EC 2.7.11.13]
* PRKCG (282002): protein kinase C gamma type [K19663; EC 2.7.11.13]
* TAPBPL (529141): tapasin-related protein precursor [K28445]
